Organism: Hyphomonas hirschiana VP5. Proteins placed by automatic annotation (unreviewed entries).

Sub-pathway: heme A from heme O
Step 1 of 1: heme a synthase (EC 1.17.99.9). Genes: ctaA (HHI_15638, A0A059FBC5)
  Fe(II)-heme o + 2 A + H2O = Fe(II)-heme a + 2 AH2 [RHEA:63388]

Pathway: heme A biosynthesis (porphyrin-containing compound metabolism) in Hyphomonas hirschiana VP5.
